Pyruvate fermentation to lactate in Lacticaseibacillus brantae DSM 23927

Class: Fermentation. Proteins placed by automatic annotation (unreviewed entries).

Sub-pathway: (S)-lactate from pyruvate
Step 1 of 1: L-lactate dehydrogenase (EC 1.1.1.27). Genes: ldh (FC34_GL001720, A0A0R2AX17)
  (S)-lactate + NAD(+) = pyruvate + NADH + H(+) [RHEA:23444]
